# DNA replication - Blastococcus brunescens
KEGG pathway bbrg03030
Organism: Blastococcus brunescens (Prokaryotes > Bacteria > Actinomycetota > Blastococcus)
The steps and any description are KEGG's general ones. This genome's genes are matched to them by orthology.
Class: Genetic Information Processing > Replication and repair

Genes:
  U6N30_10835: hypothetical protein [K02342; EC 2.7.7.7]
  U6N30_19015: exonuclease domain-containing protein [K02342; EC 2.7.7.7]
  U6N30_00715: DNA polymerase III subunit gamma/tau [K02343; EC 2.7.7.7]
  U6N30_01475: AAA family ATPase [K02341; EC 2.7.7.7]
  dnaN (U6N30_29955): DNA polymerase III subunit beta [K02338; EC 2.7.7.7]
  U6N30_29695: DnaB-like helicase N-terminal domain-containing protein [K02314; EC 5.6.2.3]
  U6N30_13250: single-stranded DNA-binding protein [K03111]
  U6N30_21525: ribonuclease HII [K03470; EC 3.1.26.4]
  U6N30_12040: DNA polymerase [K02335; EC 2.7.7.7]
  ligA (U6N30_22205): NAD-dependent DNA ligase LigA [K01972; EC 6.5.1.2]
